Organism: Isoptericola dokdonensis DS-3. Proteins placed by automatic annotation (unreviewed entries).

Member: beta-ketoacyl-[acyl-carrier-protein] synthase III (EC 2.3.1.180). Genes: fabH_1 (I598_0290, A0A161I165)
  malonyl-[ACP] + acetyl-CoA + H(+) = 3-oxobutanoyl-[ACP] + CO2 + CoA [RHEA:12080]
Member: beta-ketoacyl-[acyl-carrier-protein] synthase I (EC 2.3.1.41); beta-ketoacyl-[acyl-carrier-protein] synthase II (EC 2.3.1.179). Genes: fabF (I598_0288, A0A168ECG0)
  a fatty acyl-[ACP] + malonyl-[ACP] + H(+) = a 3-oxoacyl-[ACP] + holo-[ACP] + CO2 [RHEA:22836]
  (9Z)-hexadecenoyl-[ACP] + malonyl-[ACP] + H(+) = 3-oxo-(11Z)-octadecenoyl-[ACP] + holo-[ACP] + CO2 [RHEA:55040]
Other members. Genes: acpP (I598_0289, A0A168ECH5)

Pathway: fatty acid biosynthesis (lipid metabolism) in Isoptericola dokdonensis DS-3.
